Organism: Homo sapiens
Evidence: text mining, prediction, high-throughput screens or automatic expansion of pathway diagrams; not curated as such by hand

Text-mined or predicted regulation:
Transcription factors without a cited paper, each regulates transcription of [this gene product]: CEBPA, CTCF, GATA3, PRDM14, TFAP2C [PAZAR, DoRothEA confidence D]; EP300, FOXA2, TCF4 [ENCODE-proximal]; FOXA1, HNF4A [ENCODE-proximal, PAZAR, DoRothEA confidence D]

Target: B3GALT1
Identifier: Q9Y5Z6
Protein name: Beta-1,3-galactosyltransferase 1